Organism: Enterocloster bolteae 90A9. Proteins placed by automatic annotation (unreviewed entries).

Sub-pathway: S-adenosylmethioninamine from S-adenosyl-L-methionine
Step 1 of 1: adenosylmethionine decarboxylase (EC 4.1.1.50). Genes: speH (HMPREF1085_05193, R0BQP2)
  S-adenosyl-L-methionine + H(+) = S-adenosyl 3-(methylsulfanyl)propylamine + CO2 [RHEA:15981]

Pathway: S-adenosylmethioninamine biosynthesis (amine and polyamine biosynthesis) in Enterocloster bolteae 90A9.
